One subsystem of EMBL GEMs Solitalea canadensis DSM 3403, a genome-scale metabolic model of Solitalea canadensis DSM 3403: 19 reactions and 21 genes.
The model file names no subsystems; reactions are grouped by the subsystem or pathway that their identifiers have in BiGG, VMH, KEGG or MetaCyc, so a group may be only a fragment of its pathway.

1. 3-deoxy-D-arabino-heptulosonate 7-phosphate synthetase, EC 2.5.1.54
   D-Erythrose 4-phosphate + H2O + Phosphoenolpyruvate => 2-Dehydro-3-deoxy-D-arabino-heptonate 7-phosphate + Phosphate  (cytosol)
   Genes: WP_014680861.1

2. 3-dehydroquinate synthase, EC 4.2.3.4
   2-Dehydro-3-deoxy-D-arabino-heptonate 7-phosphate => 3-Dehydroquinate + Phosphate  (cytosol)
   Genes: WP_014680859.1 or WP_014682628.1

3. 3-dehydroquinate dehydratase, irreversible, EC 4.2.1.10
   3-Dehydroquinate => 3-Dehydroshikimate + H2O  (cytosol)
   Genes: WP_014680138.1

4. Shikimate dehydrogenase, EC 1.1.1.282
   3-Dehydroshikimate + H+ + NADPH <=> NADP+ + Shikimate  (cytosol)
   Genes: WP_014682460.1

5. Shikimate kinase, EC 2.7.1.71
   ATP + Shikimate => ADP + H+ + Shikimate 5-phosphate  (cytosol)
   Genes: WP_014682628.1

6. 3-phosphoshikimate 1-carboxyvinyltransferase, EC 2.5.1.19
   Phosphoenolpyruvate + Shikimate 5-phosphate <=> 5-O-(1-Carboxyvinyl)-3-phosphoshikimate + Phosphate  (cytosol)
   Genes: WP_014680862.1

7. Chorismate synthase, EC 4.2.3.5
   5-O-(1-Carboxyvinyl)-3-phosphoshikimate => Chorismate + Phosphate  (cytosol)
   Genes: WP_014680863.1

8. Anthranilate synthase, EC 4.1.3.27
   Chorismate + L-Glutamine => Anthranilate + L-Glutamate + H+ + Pyruvate  (cytosol)
   Genes: WP_014679587.1 or WP_014681662.1 or (WP_014681662.1 and WP_014681663.1)

9. Anthranilate phosphoribosyltransferase, EC 2.4.2.18
   Anthranilate + 5-Phospho-alpha-D-ribose 1-diphosphate => Diphosphate + N-(5-Phospho-D-ribosyl)anthranilate  (cytosol)
   Genes: WP_014679587.1 or WP_014681662.1

10. Phosphoribosylanthranilate isomerase (irreversible), EC 5.3.1.24
   N-(5-Phospho-D-ribosyl)anthranilate => 1-(2-Carboxyphenylamino)-1-deoxy-D-ribulose 5-phosphate  (cytosol)
   Genes: WP_014679588.1

11. Indole-3-glycerol-phosphate synthase, EC 4.1.1.48
   1-(2-Carboxyphenylamino)-1-deoxy-D-ribulose 5-phosphate + H+ => C'-(3-Indolyl)-glycerol 3-phosphate + CO2 + H2O  (cytosol)
   Genes: WP_014681664.1

12. Tryptophan synthase (indoleglycerol phosphate), EC 4.2.1.20
   C'-(3-Indolyl)-glycerol 3-phosphate + L-Serine => Glyceraldehyde 3-phosphate + H2O + L-Tryptophan  (cytosol)
   Genes: WP_014679590.1 or (WP_014679589.1 and WP_014679590.1)

13. Tryptophan synthase (indoleglycerol phosphate), EC 4.2.1.20
   C'-(3-Indolyl)-glycerol 3-phosphate => Glyceraldehyde 3-phosphate + Indole  (cytosol)
   Genes: WP_014679590.1

14. Tryptophan synthase (indole), EC 4.2.1.20
   Indole + L-Serine => H2O + L-Tryptophan  (cytosol)
   Genes: WP_014679589.1

15. Phenylalanine transaminase, EC 2.6.1.9
   2-Oxoglutarate + L-Phenylalanine <=> L-Glutamate + Phenylpyruvate  (cytosol)
   Genes: WP_014679719.1 or WP_014679797.1 or WP_014680172.1 or WP_014680372.1 or WP_014680814.1

16. Tyrosine transaminase, EC 2.6.1.1, 2.6.1.5, 2.6.1.57
   2-Oxoglutarate + L-Tyrosine <=> 3-(4-Hydroxyphenyl)pyruvate + L-Glutamate  (cytosol)
   Genes: WP_014679719.1 or WP_014679797.1 or WP_014680372.1

17. Chorismate mutase, EC 5.4.99.5
   Chorismate => Prephenate  (cytosol)
   Genes: WP_014680860.1 or WP_014680861.1

18. Prephenate dehydrogenase, EC 1.3.1.12
   NAD+ + Prephenate => 3-(4-Hydroxyphenyl)pyruvate + CO2 + NADH  (cytosol)
   Genes: WP_014681133.1

19. Prephenate dehydratase, EC 4.2.1.91
   H+ + Prephenate => CO2 + H2O + Phenylpyruvate  (cytosol)
   Genes: WP_014680860.1

Genes: WP_014679587.1, WP_014681662.1, WP_014681663.1, WP_014680860.1, WP_014680861.1, WP_014680863.1, WP_014680859.1, WP_014682628.1, WP_014680138.1, WP_014681664.1, WP_014679719.1, WP_014679797.1, WP_014680172.1, WP_014680372.1, WP_014680814.1, WP_014681133.1, WP_014679588.1, WP_014680862.1, WP_014682460.1, WP_014679590.1, WP_014679589.1

Subsystem: Tyrosine, Tryptophan, and Phenylalanine Metabolism